Organism: Saccharomonospora viridis DSM 43017, genome GCF_000023865.1 (Actinomycetota); 11 of 14 orthologous groups of one pathway present.

- GlnS, Glutamyl-tRNA synthetase (COG0008; EC 6.1.1.17): SVIR_RS04385 (WP_012796390.1, 493 aa)
- HemA, Glutamyl-tRNA reductase (COG0373; EC 1.2.1.70): SVIR_RS01405 (WP_012795800.1, 443 aa)
- HemL, Glutamate-1-semialdehyde aminotransferase (COG0001; EC 5.4.3.8): SVIR_RS01440 (WP_012795807.1, 434 aa)
- HemB, Delta-aminolevulinic acid dehydratase (porphobilinogen synthase) (COG0113; EC 4.2.1.24): SVIR_RS01420 (WP_012795803.1, 323 aa)
- HemC, Porphobilinogen deaminase (COG0181; EC 2.5.1.61): SVIR_RS01410 (WP_012795801.1, 316 aa)
- HemD, Uroporphyrinogen-III synthase (COG1587; EC 4.2.1.75): SVIR_RS01415 (WP_012795802.1, 516 aa)
- HemE, Uroporphyrinogen-III decarboxylase (COG0407; EC 4.1.1.37): SVIR_RS11760 (WP_015786718.1, 353 aa)
- HemN, Coproporphyrinogen III oxidase, SAM-dependent (COG0635; EC 1.3.98.3): SVIR_RS06265 (WP_037312670.1, 395 aa)
- HemY, Protoporphyrinogen IX oxidase (COG1232; EC 1.3.3.4): SVIR_RS11755 (WP_041322827.1, 465 aa)
- HemH, Protoheme ferro-lyase (ferrochelatase) (COG0276; EC 4.99.1.1): SVIR_RS10880 (WP_015786553.1, 350 aa)
- CysG2, Siroheme synthase (precorrin-2 oxidase/ferrochelatase domain) (COG1648; EC 1.3.1.76): SVIR_RS11040 (WP_041323581.1, 410 aa)
Not found in this genome: HemF (COG0408), FldA (COG0716), HemJ (COG1981)

Pathway or system: Heme biosynthesis.
